Organism: Ananas comosus
Source: MapMan bin assignment (PLAZA 5.0)

Genes assigned to this bin (1):
- Aco023651

MapMan bin: Cytoskeleton organisation > microtubular network > microtubule Tubulin heterodimer formation > gamma-Tubulin Ring Complex (gamma-TuRC) > regulatory component GCP-WD/NEDD1
Identifier: 20.1.2.1.7
Parent bin: Cytoskeleton organisation > microtubular network > microtubule Tubulin heterodimer formation > gamma-Tubulin Ring Complex (gamma-TuRC)
